L-isoleucine biosynthesis in Steccherinum ochraceum

Class: Amino-acid biosynthesis. Proteins placed by automatic annotation (unreviewed entries).

Sub-pathway: 2-oxobutanoate from L-threonine
Step 1 of 1: threonine ammonia-lyase (EC 4.3.1.19). Genes: EIP91_011223 (A0A4V2MX05)
  L-threonine = 2-oxobutanoate + NH4(+) [RHEA:22108]

Sub-pathway: L-isoleucine from 2-oxobutanoate
Step 1 of 4: acetolactate synthase (EC 2.2.1.6). Genes: ILV2 (EIP91_004322, A0A4R0RC27)
  2 pyruvate + H(+) = (2S)-2-acetolactate + CO2 [RHEA:25249]
Step 2 of 4: ketol-acid reductoisomerase (NADP(+)) (EC 1.1.1.86); ketol-acid reductoisomerase [NAD(P)(+)] (EC 1.1.1.383). Genes: ILV5 (EIP91_004978, A0A4R0RAU2)
  (2R)-2,3-dihydroxy-3-methylbutanoate + NADP(+) = (2S)-2-acetolactate + NADPH + H(+) [RHEA:22068]
  (2R,3R)-2,3-dihydroxy-3-methylpentanoate + NADP(+) = (S)-2-ethyl-2-hydroxy-3-oxobutanoate + NADPH + H(+) [RHEA:13493]
Step 3 of 4: dihydroxy-acid dehydratase (EC 4.2.1.9). Genes: EIP91_008047 (A0A4R0R5R0)
  (2R,3R)-2,3-dihydroxy-3-methylpentanoate = (S)-3-methyl-2-oxopentanoate + H2O [RHEA:27694]
  (2R)-2,3-dihydroxy-3-methylbutanoate = 3-methyl-2-oxobutanoate + H2O [RHEA:24809]

Not placed at a step:
Other members. Genes: EIP91_002461 (A0A4R0RSY2)
